GMP biosynthesis via salvage pathway in Enterococcus ureilyticus

Class: Purine metabolism. Proteins placed by automatic annotation (unreviewed entries).

Sub-pathway: GMP from guanine
Step 1 of 1: hypoxanthine phosphoribosyltransferase (EC 2.4.2.8). Genes: BCR24_08365 (A0A1E5H923)
  GMP + diphosphate = guanine + 5-phospho-alpha-D-ribose 1-diphosphate [RHEA:25424]
  IMP + diphosphate = hypoxanthine + 5-phospho-alpha-D-ribose 1-diphosphate [RHEA:17973]
